Lipids in Methyloglobulus morosus KoM1
Subsystem of EMBL GEMs Methyloglobulus morosus KoM1, a genome-scale metabolic model of Methyloglobulus morosus KoM1. It holds 3 reactions and 1 gene.
The model file names no subsystems; reactions are grouped by the subsystem or pathway that their identifiers have in BiGG, VMH, KEGG or MetaCyc, so a group may be only a fragment of its pathway.

reaction | equation | compartment | EC | gene rule | PMID
ACACT5r_1: Acetyl CoA C acyltransferase  decanoyl CoA | Acetyl-CoA + Decanoyl CoA <-> 3-Oxododecanoyl-CoA + CoA | cytosol | 2.3.1.16 | WP_023493057.1 | -
ACOAD20: Acyl CoA dehydrogenase  2 methylbutnoyl CoA | O2 + 2 2-Methylbutanoyl-CoA -> 2 H2O + 2 Trans-2-Methylbut-2-enoyl-CoA | cytosol | 1.3.99.2 | - | -
ACOAD4_1: Acyl CoA dehydrogenase  decanoyl CoA | NAD+ + Decanoyl CoA <-> Trans-Dec-2-enoyl-CoA + H+ + NADH | cytosol | 1.1.1, 1.3.99.3 | - | -